Organism: Pontibacillus yanchengensis Y32. Proteins placed by automatic annotation (unreviewed entries).

Sub-pathway: L-ornithine and urea from L-arginine
Step 1 of 1: arginase (EC 3.5.3.1). Genes: N782_02980 (A0A0A2T573)
  L-arginine + H2O = urea + L-ornithine [RHEA:20569]

Pathway: urea cycle (nitrogen metabolism) in Pontibacillus yanchengensis Y32.
